# Protein homeostasis > ubiquitin-proteasome system > ubiquitin-fold protein deconjugation > SUMO deconjugation > protease (FUG)

Organism: Saccharum spontaneum
Source: MapMan bin assignment (PLAZA 5.0)

Genes assigned to this bin (4):
- Sspon.05G0016080-1A
- Sspon.05G0016080-2B
- Sspon.05G0016080-3C
- Sspon.05G0039050-1D

Identifier: 19.2.3.2.4
Parent bin: Protein homeostasis > ubiquitin-proteasome system > ubiquitin-fold protein deconjugation > SUMO deconjugation
